Lipoprotein biosynthesis (N-acyl transfer) in Novosphingobium resinovorum

Class: Protein modification. Proteins placed by automatic annotation (unreviewed entries).

Member: apolipoprotein N-acyltransferase (EC 2.3.1.269). Genes: lnt (BES08_12590, A0A1D8A9B5)
  N-terminal S-1,2-diacyl-sn-glyceryl-L-cysteinyl-[lipoprotein] + a glycerophospholipid = N-acyl-S-1,2-diacyl-sn-glyceryl-L-cysteinyl-[lipoprotein] + a 2-acyl-sn-glycero-3-phospholipid + H(+) [RHEA:48228]
